Glyoxylate and dicarboxylate metabolism - Quercus suber (cork oak)
KEGG pathway qsu00630
Organism: Quercus suber (cork oak) (Eukaryotes > Plants > Eudicots > Beech family)
Genes are placed on KEGG's reference pathway by orthology. The organism may not use every step.
Class: Metabolism > Carbohydrate metabolism

Glyoxylate cycle (module M00012, complete in this genome)
1. Acetyl-CoA + Oxaloacetate <=> Citrate. Citrate + CoA <=> Acetyl-CoA + H2O + Oxaloacetate (R00351, EC 2.3.3.1). Catalysed by citrate synthase: 112006482, 112011005, 112028079.
2. Citrate <=> cis-Aconitate. Citrate <=> cis-Aconitate + H2O (R01325, EC 4.2.1.3). Catalysed by aconitate hydratase: 112000315, 112022786, 112034847.
3. cis-Aconitate <=> Isocitrate. Isocitrate <=> cis-Aconitate + H2O (R01900, EC 4.2.1.3). Catalysed by aconitate hydratase: 112000315, 112022786, 112034847.
4. Isocitrate => Glyoxylate. Isocitrate <=> Succinate + Glyoxylate (R00479, EC 4.1.3.1). Catalysed by isocitrate/methylisocitrate lyase: 111988425, 111988428, 112024027.
5. Acetyl-CoA + Glyoxylate <=> (S)-Malate. (S)-Malate + CoA <=> Acetyl-CoA + H2O + Glyoxylate (R00472, EC 2.3.3.9). Catalysed by malate synthase: 112013364.
6. (S)-Malate <=> Oxaloacetate. (S)-Malate + NAD+ <=> Oxaloacetate + NADH + H+ (R00342, EC 1.1.1.37). Catalysed by malate dehydrogenase: 111995761, 112005668, 112039751, 112018526, 112018528, 111991581; malate dehydrogenase: 111992185, 112022309, 111998695, 112016385.

Photorespiration (module M00532, partly present)
1. D-Ribulose 1,5-bisphosphate => 2-Phosphoglycolate + 3-Phospho-D-glycerate. D-Ribulose 1,5-bisphosphate + Oxygen <=> 3-Phospho-D-glycerate + 2-Phosphoglycolate (R03140, EC 4.1.1.39). Catalysed by ribulose-bisphosphate carboxylase small chain: 112025335, 112027225.
2. 2-Phosphoglycolate => Glycolate. 2-Phosphoglycolate + H2O <=> Glycolate + Orthophosphate (R01334, EC 3.1.3.18). Catalysed by phosphoglycolate phosphatase: 112007248, 112039519.
3. Glycolate + Oxygen <=> Glyoxylate + Hydrogen peroxide (R00475, EC 1.1.3.15). Catalysed by (S)-2-hydroxy-acid oxidase: 112018048, 112019851, 112005387, 112020837, 112032193, 112032195, 112027895, 112027897, 112027899, 112027900.
4. Hydrogen peroxide => Oxygen. 2 Hydrogen peroxide <=> Oxygen + 2 H2O (R00009, EC 1.11.1.6). Catalysed by catalase: 112031912, 112031913, 112016589.
5. From the product of step 3: Glyoxylate + L-Glutamate => 2-Oxoglutarate + Glycine. Glycine + 2-Oxoglutarate <=> Glyoxylate + L-Glutamate (R00372, EC 2.6.1.4, 2.6.1.44). Catalysed by alanine-glyoxylate transaminase / serine-glyoxylate transaminase / serine-pyruvate transaminase: 112019627, 111997815; glutamate--glyoxylate aminotransferase: 112010088.
Alternative to step 5: Glyoxylate => Glycine. L-Alanine + Glyoxylate <=> Pyruvate + Glycine (R00369, EC 2.6.1.44). Catalysed by alanine-glyoxylate transaminase / serine-glyoxylate transaminase / serine-pyruvate transaminase: 112019627, 111997815; glutamate--glyoxylate aminotransferase: 112010088.
6. Glycine => L-Serine. 5,10-Methylenetetrahydrofolate + Glycine + H2O <=> Tetrahydrofolate + L-Serine (R00945, EC 2.1.2.1). Catalysed by glycine hydroxymethyltransferase: 112009067, 112012306, 111997596, 111992070, 111987008, 112023241.
7. L-Serine + Glyoxylate <=> Hydroxypyruvate + Glycine (R00588, EC 2.6.1.45). Catalysed by alanine-glyoxylate transaminase / serine-glyoxylate transaminase / serine-pyruvate transaminase: 112019627, 111997815.
8. Hydroxypyruvate => D-Glycerate. D-Glycerate + NAD+ <=> Hydroxypyruvate + NADH + H+ (R01388, EC 1.1.1.29, 1.1.1.81). Catalysed by glycerate dehydrogenase: 111994567; glyoxylate/hydroxypyruvate reductase: 111989319, 111989321, 112000924, 112000946, 112017778, 112039785, 112039818, 112039830, 112021170. Alternatively: D-Glycerate + NADP+ <=> Hydroxypyruvate + NADPH + H+ (R01392, EC 1.1.1.79, 1.1.1.81). Catalysed by glyoxylate/hydroxypyruvate reductase: 111989319, 111989321, 112000924, 112000946, 112017778, 112039785, 112039818, 112039830, 112021170; glyoxylate/succinic semialdehyde reductase: 111995115, 111996469.
9. D-Glycerate => 3-Phospho-D-glycerate. ATP + D-Glycerate <=> ADP + 3-Phospho-D-glycerate (R01514, EC 2.7.1.31). Catalysed by D-glycerate 3-kinase: 112027124.
10. From the product of step 7: Glycine => Ammonia. Glycine + Tetrahydrofolate + NAD+ <=> 5,10-Methylenetetrahydrofolate + Ammonia + CO2 + NADH + H+ (R01221, EC 1.4.1.27). Catalysed by glycine cleavage system P protein (glycine dehydrogenase): 111986992, 112016896, 112025641; dihydrolipoyl dehydrogenase: 112007313, 112022356, 112024387; glycine cleavage system T protein (aminomethyltransferase): 111997569, 112031672; glycine cleavage system H protein: 112005463, 112031759, 112030934, 112032030, 112032033, 112023818, 112023799.

Further reactions
Acetyl-CoA => Acetoacetyl-CoA. 2 Acetyl-CoA <=> CoA + Acetoacetyl-CoA (R00238, EC 2.3.1.9). Catalysed by acetyl-CoA C-acetyltransferase: 112015380, 111992289.
Formate <=> CO2. Formate + NAD+ <=> H+ + CO2 + NADH (R00519, EC 1.17.1.9). Catalysed by formate dehydrogenase: 112033748.
Oxalate => Oxalyl-CoA. ATP + Oxalate + CoA <=> AMP + Diphosphate + Oxalyl-CoA (R01558, EC 6.2.1.8). Catalysed by oxalate---CoA ligase: 112031840, 111998999, 111999002, 112004964.
Glycolate <=> Glyoxylate. Glycolate + NADP+ <=> Glyoxylate + NADPH + H+ (R00465, EC 1.1.1.79). Catalysed by glyoxylate/hydroxypyruvate reductase: 111989319, 111989321, 112000924, 112000946, 112017778, 112039785, 112039818, 112039830, 112021170; glyoxylate/succinic semialdehyde reductase: 111995115, 111996469.
Glycolate <=> Glyoxylate. Glycolate + NAD+ <=> Glyoxylate + NADH + H+ (R00717, EC 1.1.1.29). Catalysed by glycerate dehydrogenase: 111994567.
L-Glutamate => L-Glutamine. ATP + L-Glutamate + Ammonia <=> ADP + Orthophosphate + L-Glutamine (R00253, EC 6.3.1.2). Catalysed by glutamine synthetase: 112019764, 111990755, 112010719.
L-Glutamine + 2-Oxoglutarate => L-Glutamate. 2 L-Glutamate + 2 Oxidized ferredoxin <=> L-Glutamine + 2-Oxoglutarate + 2 Reduced ferredoxin + 2 H+ (R00021, EC 1.4.7.1). Catalysed by glutamate synthase (ferredoxin): 112004190.
Acetate => Acetyl-CoA. ATP + Acetate + CoA <=> AMP + Diphosphate + Acetyl-CoA (R00235, EC 6.2.1.1). Catalysed by acetyl-CoA synthetase: 112027345; acetate/butyrate---CoA ligase: 112007287.
N-Formylderivatives => Formate. Formamide + H2O <=> Formate + Ammonia (R00524, EC 3.5.1.49). Catalysed by formamidase: 111983038.
N-Formylderivatives => Formate. 10-Formyltetrahydrofolate + H2O <=> Formate + Tetrahydrofolate (R00944, EC 3.5.1.10). Catalysed by formyltetrahydrofolate deformylase: 112028044.

Compounds on the reference map, across all species
Oxygen; CO2; Ammonia; Pyruvate; Acetyl-CoA; L-Glutamate; 2-Oxoglutarate; Hydrogen peroxide; Acetate; Oxaloacetate; Glycine; Succinate; Glyoxylate; Formate; L-Glutamine; L-Serine; Succinyl-CoA; Propanoyl-CoA; Glycerone phosphate; Butanoyl-CoA; (S)-Malate; Citrate; Glycolate; Hydroxypyruvate; 3-Phospho-D-glycerate; Oxalate; D-Glycerate; Glycolaldehyde; Isocitrate; Oxalyl-CoA; Acetoacetyl-CoA; cis-Aconitate; meso-Tartaric acid; 2-Phospho-D-glycerate; (S)-Methylmalonyl-CoA; Formyl-CoA; Crotonoyl-CoA; Pentanoyl-CoA; (R,R)-Tartaric acid; Dihydroxyfumarate; 2-Phosphoglycolate; 4-Hydroxy-2-oxoglutarate; 2-Hydroxy-3-oxopropanoate; D-Ribulose 1,5-bisphosphate; (R)-Methylmalonyl-CoA; Ethylene glycol; Mesaconate; 3-Ethylmalate; 3-Oxalomalate; 3-Propylmalate; Formyl phosphate; 2-Hydroxy-3-oxoadipate; 2-Hydroxy-3-oxosuccinate; trans-2,3-Epoxysuccinate; (R)-3-Hydroxybutanoyl-CoA; L-threo-3-Methylaspartate; L-Malyl-CoA; L-erythro-3-Methylmalyl-CoA; 2-Methylfumaryl-CoA; N-Formylderivatives; (2S)-Ethylmalonyl-CoA; (2S)-Methylsuccinyl-CoA; (2R)-Ethylmalonyl-CoA; D-Ribulose 1-phosphate

Modules complete in this genome
Glyoxylate cycle (M00012)
Glycine cleavage system (M00621)

Related pathways
Glycolysis / Gluconeogenesis; Citrate cycle (TCA cycle); Pentose phosphate pathway; Ascorbate and aldarate metabolism; Fatty acid degradation; Purine metabolism; Alanine, aspartate and glutamate metabolism; Glycine, serine and threonine metabolism; Pyruvate metabolism; Carbon fixation in photosynthetic organisms; Vitamin B6 metabolism; Nitrogen metabolism
